Organism: Roseibium hamelinense. Proteins placed by automatic annotation (unreviewed entries).

Member: magnesium chelatase (EC 6.6.1.1). Genes: JM93_02682 (A0A562SXD2)
  protoporphyrin IX + Mg(2+) + ATP + H2O = Mg-protoporphyrin IX + ADP + phosphate + 3 H(+) [RHEA:13961]
Other members. Genes: JM93_02669 (A0A562SXI6), JM93_02670 (A0A562SXX9)

Pathway: bacteriochlorophyll biosynthesis (porphyrin-containing compound metabolism) in Roseibium hamelinense.
